MapMan bin: Vesicle trafficking > post-Golgi trafficking > vesicle tethering > RAB-GTPase activities > B-class RAB GTPase
Species: Triticum aestivum
Database: MapMan bin assignment (PLAZA 5.0)
Identifier: 22.3.4.1.2
Parent bin: Vesicle trafficking > post-Golgi trafficking > vesicle tethering > RAB-GTPase activities

Genes assigned to this bin (12):
LOC123045719, LOC123053592, LOC123059399, LOC123066686, LOC123075707, LOC123107209, LOC123112328, LOC123124975, LOC123127566, LOC123137208, LOC123144641, LOC606344
